EMBL GEMs Lysinimicrobium soli NBRC 109394: Anaplerotic Reactions
Organism: Lysinimicrobium soli NBRC 109394
3 reactions and 3 genes.
The model file names no subsystems; reactions are grouped by the subsystem or pathway that their identifiers have in BiGG, VMH, KEGG or MetaCyc, so a group may be only a fragment of its pathway.

- H2O + Diphosphate -> H+ + 2 Phosphate in the cytosol. Inorganic diphosphatase (EC 3.6.1.1), encoded by WP_062461750.1 or WP_062462142.1.
- H2O + Inorganic triphosphate -> H+ + Phosphate + Diphosphate in the cytosol. Inorganic triphosphatase (EC 3.6.1.25), encoded by WP_062461750.1.
- ATP + Oxaloacetate -> ADP + CO2 + Phosphoenolpyruvate in the cytosol. Phosphoenolpyruvate carboxykinase (EC 4.1.1.49), encoded by WP_062461560.1.

Genes: WP_062461750.1, WP_062462142.1, WP_062461560.1